One subsystem of Nitrospiraceae bacterium isolate NOB02 (Dengtongchu/Genome-metabolic-model), a genome-scale metabolic model of Nitrospiraceae bacterium: 13 reactions and 12 genes.
The model file names no subsystems; reactions are grouped by the subsystem or pathway that their identifiers have in BiGG, VMH, KEGG or MetaCyc, so a group may be only a fragment of its pathway.

reaction | equation | compartment | EC | gene rule | PMID
Allantoate amidinohydrolase  reversible | Allantoate + H2O ⇌ (-)-Ureidoglycolate + Urea | cytosol | 3.5.3.4 | - | -
Formimidoyltransferase cyclodeaminase | N-Formimidoyl-L-glutamate + 5,6,7,8-Tetrahydrofolate → 5-Formiminotetrahydrofolate + L-Glutamate | cytosol | 2.1.2.5, 4.3.1.4 | MEX5279941_1 | -
Histidinol-phosphate transaminase | L-Glutamate + 3-(Imidazol-4-yl)-2-oxopropyl phosphate → 2-Oxoglutarate + L-Histidinol phosphate | cytosol | 2.6.1.9 | MEX5281781_1 | -
Histidinol-phosphatase | H2O + L-Histidinol phosphate → L-Histidinol + Phosphate | cytosol | 3.1.3.15 | MEX5281014_1 | -
Histidinol dehydrogenase | H2O + L-Histidinol + 2 NAD+ → 3 H+ + L-Histidine + 2 NADH | cytosol | 1.1.1.23 | MEX5283268_1 | -
N Formyl L glutamate amidohydrolase | N-Formyl-L-glutamate + H2O → Formate + L-Glutamate + H+ | cytosol | - | - | -
Phosphoribosylpyrophosphate synthetase | ATP + Alpha-D-Ribose 5-phosphate ⇌ AMP + H+ + 5-Phospho-alpha-D-ribose 1-diphosphate | cytosol | 2.7.6.1 | MEX5280666_1 or MEX5283045_1 | -
ATP phosphoribosyltransferase | ATP + 5-Phospho-alpha-D-ribose 1-diphosphate → Diphosphate + 1-(5-Phosphoribosyl)-ATP | cytosol | 2.4.2.17 | MEX5283267_1 | -
Phosphoribosyl-ATP pyrophosphatase | H2O + 1-(5-Phosphoribosyl)-ATP → H+ + Diphosphate + 1-(5-Phosphoribosyl)-AMP | cytosol | 3.6.1.31 | MEX5283274_1 | -
Phosphoribosyl-AMP cyclohydrolase | H2O + 1-(5-Phosphoribosyl)-AMP → 1-(5-Phosphoribosyl)-5-[(5-phosphoribosylamino)methylideneamino]imidazole-4-carboxamide | cytosol | 3.5.4.19 | MEX5283274_1 | -
1-(5-phosphoribosyl)-5-[(5-phosphoribosylamino)methylideneamino)imidazole-4-carboxamide isomerase | 1-(5-Phosphoribosyl)-5-[(5-phosphoribosylamino)methylideneamino]imidazole-4-carboxamide ⇌ 5-[(5-phospho-1-deoxyribulos-1-ylamino)methylideneamino]-1-(5-phosphoribosyl)imidazole-4-carboxamide | cytosol | 5.3.1.16 | MEX5283272_1 | -
Imidazole-glycerol-3-phosphate synthase | L-Glutamine + 5-[(5-phospho-1-deoxyribulos-1-ylamino)methylideneamino]-1-(5-phosphoribosyl)imidazole-4-carboxamide → 5-Amino-1-(5-Phospho-D-ribosyl)imidazole-4-carboxamide + D-erythro-1-(Imidazol-4-yl)glycerol 3-phosphate + L-Glutamate + H+ | cytosol | 2.4.2.-, 4.1.3.- | MEX5283273_1 or (MEX5283270_1 and MEX5283273_1) | -
Imidazoleglycerol-phosphate dehydratase | D-erythro-1-(Imidazol-4-yl)glycerol 3-phosphate → H2O + 3-(Imidazol-4-yl)-2-oxopropyl phosphate | cytosol | 4.2.1.19 | MEX5283269_1 | -

Genes: MEX5283267_1, MEX5279941_1, MEX5283268_1, MEX5281014_1, MEX5281781_1, MEX5283273_1, MEX5283270_1, MEX5283269_1, MEX5283274_1, MEX5283272_1, MEX5280666_1, MEX5283045_1

Subsystem: Histidine metabolism